Folate metabolism in Rubrobacter aplysinae RV113
Subsystem of AGORA2 Rubrobacter aplysinae RV113, a genome-scale metabolic model of Rubrobacter aplysinae RV113, version 2.01. It holds 21 reactions and 17 genes.

- chorismate + L-glutamine -> 4-amino-4-deoxychorismate + L-glutamate in the cytosol. 4-amino-4-deoxychorismate synthase (EC 2.6.1.85), encoded by ABD53_RS01600 or ABD53_RS01600 or ABD53_RS12580.
- 4-amino-4-deoxychorismate -> 4-Aminobenzoate + H+ + Pyruvate in the cytosol. 4-aminobenzoate synthase (EC 4.1.3.38), no gene assigned.
- 2-Amino-4-hydroxy-6-hydroxymethyl-7,8-dihydropteridine + 4-Aminobenzoate -> Dihydropteroate + H2O in the cytosol. dihydropteroate synthase (EC 2.5.1.15), encoded by ABD53_RS01085.
- ATP + Dihydropteroate + L-glutamate -> ADP + 7,8-Dihydrofolate + H+ + phosphate in the cytosol. dihydrofolate synthase (EC 6.3.2.12), encoded by ABD53_RS07520 and ABD53_RS07520.
- 7,8-Dihydrofolate + H+ + NADPH <-> NADP+ + 5,6,7,8-Tetrahydrofolate in the cytosol. Dihydrofolate Reductase (EC 1.5.1.3), no gene assigned.
- ATP + L-glutamate + 5,6,7,8-Tetrahydrofolate -> ADP + H+ + phosphate + Tetrahydrofolyl-[Glu](2) in the cytosol. TetrahydrofolateL-glutamate gamma-ligase (ADP-forming) (EC 6.3.2.17), encoded by ABD53_RS07520 and ABD53_RS07520.
- ATP + Formate + 5,6,7,8-Tetrahydrofolate -> 10-Formyltetrahydrofolate + ADP + phosphate in the cytosol. Formate-Tetrahydrofolate Ligase (EC 6.3.2.17), encoded by ABD53_RS11420.
- 10-Formyltetrahydrofolate + ATP + 4 L-glutamate -> 10-formyltetrahydrofolate-[Glu](5) + ADP + 3 H2O + H+ + phosphate in the cytosol. Folylpolyglutamate Synthetase (10Fthf) (EC 6.3.2.17), encoded by ABD53_RS07520 and ABD53_RS07520.
- 10-Formyltetrahydrofolate + H2O -> Formate + H+ + 5,6,7,8-Tetrahydrofolate in the cytosol. formyltetrahydrofolate deformylase (EC 3.5.1.10), encoded by ABD53_RS14295.
- 5-Formiminotetrahydrofolate + L-glutamate <-> N-Formimidoyl-L-glutamate + H+ + 5,6,7,8-Tetrahydrofolate in the cytosol. Glutamate formiminotransferase (EC 2.1.2.5) @ Glutamate formyltransferase, encoded by ABD53_RS09680.
- H2O + 5,10-Methenyltetrahydrofolate <-> 10-Formyltetrahydrofolate + H+ in the cytosol. Methenyltetrahydrofolate Cyclohydrolase (EC 3.5.4.9), encoded by ABD53_RS11420 or (ABD53_RS04795 and ABD53_RS04795).
- 2-Amino-4-hydroxy-6-hydroxymethyl-7,8-dihydropteridine diphosphate + 4-Aminobenzoate -> Dihydropteroate + Diphosphate in the cytosol. dihydropteroate synthase (EC 2.5.1.15), encoded by ABD53_RS01085.
- 7,8-dihydroneopterin 3-triphosphate(4-) + 3 H2O -> Dihydroneopterin + 2 H+ + 3 phosphate in the cytosol. alkaline phosphatase (Dihydroneopterin) (EC 3.1.3.1), encoded by ABD53_RS10105 or ABD53_RS11830 or ABD53_RS15635.
- Dihydroneopterin -> 2-Amino-4-hydroxy-6-hydroxymethyl-7,8-dihydropteridine + glycolaldehyde in the cytosol. dihydroneopterin aldolase (EC 4.1.2.25), encoded by ABD53_RS07710.
- 2-Amino-4-hydroxy-6-hydroxymethyl-7,8-dihydropteridine + ATP -> 2-Amino-4-hydroxy-6-hydroxymethyl-7,8-dihydropteridine diphosphate + AMP + H+ in the cytosol. 2-amino-4-hydroxy-6-hydroxymethyldihydropteridine diphosphokinase (EC 2.7.6.3), encoded by ABD53_RS01090.
- 5-Methyltetrahydrofolate + NADP+ <-> 2 H+ + 5,10-Methylenetetrahydrofolate + NADPH in the cytosol. methylenetetrahydrofolate reductase NADPH2 (EC 1.5.1.20), encoded by ABD53_RS11925 or ABD53_RS04720 or ABD53_RS11425.
- 5,10-Methylenetetrahydrofolate + NADP+ <-> 5,10-Methenyltetrahydrofolate + NADPH in the cytosol. Methylenetetrahydrofolate Dehydrogenase (NADP) (EC 1.5.1.5), encoded by ABD53_RS04795 and ABD53_RS04795.
- GTP + H2O -> Formamidopyrimidine nucleoside triphosphate in the cytosol. GTP 7, 8-8, 9-Dihydrolase (EC 3.5.4.16), encoded by ABD53_RS09945.
- Formamidopyrimidine nucleoside triphosphate + H2O -> 2,5-Diaminopyrimidine nucleoside triphosphate + Formate + H+ in the cytosol. Formamidopyrimidine Nucleoside Triphosphate 7, 8-8, 9-Dihydrolase (EC 3.5.4.16), encoded by ABD53_RS09945.
- 2,5-Diaminopyrimidine nucleoside triphosphate -> 2,5-Diamino-6-(5-triphosphoryl-3,4-trihydroxy-2-oxopentyl)- amino-4-oxopyrimidine in the cytosol. GTP 7, 8-8, 9-Dihydrolase (EC 3.5.4.16), encoded by ABD53_RS09945.
- 7,8-dihydroneopterin 3-triphosphate(4-) + H2O -> 2,5-Diamino-6-(5-triphosphoryl-3,4-trihydroxy-2-oxopentyl)- amino-4-oxopyrimidine in the cytosol. 2-Amino-4-Hydroxy-6- (Erythro-1, 2, 3-Trihydroxypropyl) Dihydropteridine Triphosphate 7, 8-8, 9-Dihydrolase (EC 3.5.4.16), encoded by ABD53_RS09945.

Genes: ABD53_RS01600, ABD53_RS12580, ABD53_RS10105, ABD53_RS11830, ABD53_RS15635, ABD53_RS07520, ABD53_RS07710, ABD53_RS01085, ABD53_RS14295, ABD53_RS11420, ABD53_RS09680, ABD53_RS01090, ABD53_RS11925, ABD53_RS04720, ABD53_RS11425, ABD53_RS04795, ABD53_RS09945